EMBL GEMs Gorillibacterium massiliense G5: Fructose and mannose metabolism
Organism: Gorillibacterium massiliense G5
4 reactions and 4 genes.
The model file names no subsystems; reactions are grouped by the subsystem or pathway that their identifiers have in BiGG, VMH, KEGG or MetaCyc, so a group may be only a fragment of its pathway.

1. D Fructose 1 phosphate D glyceraldehyde 3 phosphate lyase, EC 4.1.2.13
   D-Fructose 1-phosphate <-> Dihydroxyacetone phosphate + D-Glyceraldehyde  (cytosol)
   Genes: WP_040950570.1

2. Mannose 1 phosphate guanylyltransferase, EC 2.7.7.13
   GTP + H+ + D-Mannose 1-phosphate -> GDP-D-mannose + Diphosphate  (cytosol)
   Genes: WP_040951441.1

3. L-rhamnose transport via proton symport
   H+ [extracellular space] + L-Rhamnose [extracellular space] -> H+ [cytosol] + L-Rhamnose [cytosol]
   Genes: WP_040950942.1

4. D sorbitol dehydrogenase  D fructose producing, EC 1.1.1.15
   NAD+ + D-Sorbitol -> D-Fructose + H+ + NADH  (cytosol)
   Genes: WP_040949792.1

Genes: WP_040950570.1, WP_040951441.1, WP_040950942.1, WP_040949792.1